Dimethylallyl diphosphate biosynthesis in Cladophialophora psammophila CBS 110553

Class: Isoprenoid biosynthesis. Proteins placed by automatic annotation (unreviewed entries).

Sub-pathway: dimethylallyl diphosphate from isopentenyl diphosphate
Step 1 of 1: isopentenyl-diphosphate Delta-isomerase (EC 5.3.3.2). Genes: A1O5_12610 (W9VLG6)
  isopentenyl diphosphate = dimethylallyl diphosphate [RHEA:23284]
